Pentose phosphate pathway in Lachnospiraceae nov ERR1022433
Subsystem of AGORA2 Lachnospiraceae nov ERR1022433, a genome-scale metabolic model of Lachnospiraceae nov ERR1022433, version 2.01. It holds 24 reactions and 81 genes.
Reactions are grouped by the subsystem they have in other AGORA2 strains.

reaction | equation | compartment | EC | gene rule | PMID
Deoxyribokinase | ATP + 2-deoxy-D-ribose -> 2-deoxy-D-ribose 5-phosphate(2-) + ADP + H+ | cytoplasm | 2.7.1.15 | ERR1022433.contigs.RAST.CDS.4712 or ERR1022433.contigs.RAST.CDS.2566 or ERR1022433.contigs.RAST.CDS.5170 or ERR1022433.contigs.RAST.CDS.2426 or ERR1022433.contigs.RAST.CDS.4784 or ERR1022433.contigs.RAST.CDS.3483 or ERR1022433.contigs.RAST.CDS.4500 | -
2-Deoxy-D-ribose-5-phosphate acetaldehyde-lyase | 2-deoxy-D-ribose 5-phosphate(2-) <-> Acetaldehyde + Glyceraldehyde 3-phosphate | cytoplasm | 4.1.2.4 | ERR1022433.contigs.RAST.CDS.2599 or ERR1022433.contigs.RAST.CDS.3491 or ERR1022433.contigs.RAST.CDS.4537 or ERR1022433.contigs.RAST.CDS.4436 | -
2-dehydro-3-deoxy-D-gluconate-6-phosphate | 2-Dehydro-3-deoxy-D-gluconate 6-phosphate <-> Glyceraldehyde 3-phosphate + Pyruvate | cytoplasm | 4.1.2.14 | ERR1022433.contigs.RAST.CDS.2579 and ERR1022433.contigs.RAST.CDS.2579 | -
Transaldolase | Glyceraldehyde 3-phosphate + Sedoheptulose 7-phosphate <-> D-Erythrose 4-phosphate + D-Fructose 6-phosphate | cytoplasm | 2.2.1.2 | ERR1022433.contigs.RAST.CDS.4517 or ERR1022433.contigs.RAST.CDS.2218 or ERR1022433.contigs.RAST.CDS.2922 or ERR1022433.contigs.RAST.CDS.2220 or ERR1022433.contigs.RAST.CDS.3368 or ERR1022433.contigs.RAST.CDS.5171 | -
Sedoheptulose 1,7-bisphosphate D-glyceraldehyde-3-phosphate-lyase | Sedoheptulose 1,7-bisphosphate <-> Dihydroxyacetone phosphate + D-Erythrose 4-phosphate | cytoplasm | 4.1.2.13 | ERR1022433.contigs.RAST.CDS.4783 or ERR1022433.contigs.RAST.CDS.3351 or ERR1022433.contigs.RAST.CDS.4713 or ERR1022433.contigs.RAST.CDS.1525 or ERR1022433.contigs.RAST.CDS.3317 or ERR1022433.contigs.RAST.CDS.4687 or ERR1022433.contigs.RAST.CDS.2832 or ERR1022433.contigs.RAST.CDS.2422 or ERR1022433.contigs.RAST.CDS.2183 | -
Transketolase | D-Erythrose 4-phosphate + D-xylulose 5-phosphate(2-) <-> D-Fructose 6-phosphate + Glyceraldehyde 3-phosphate | cytoplasm | 2.2.1.1 | ERR1022433.contigs.RAST.CDS.3370 or ERR1022433.contigs.RAST.CDS.5468 or ERR1022433.contigs.RAST.CDS.2216 or ERR1022433.contigs.RAST.CDS.4988 or ERR1022433.contigs.RAST.CDS.4994 or ERR1022433.contigs.RAST.CDS.2840 or ERR1022433.contigs.RAST.CDS.4667 or ERR1022433.contigs.RAST.CDS.4995 or ERR1022433.contigs.RAST.CDS.2839 or ERR1022433.contigs.RAST.CDS.4666 or ERR1022433.contigs.RAST.CDS.2215 or ERR1022433.contigs.RAST.CDS.3369 or ERR1022433.contigs.RAST.CDS.5469 | -
Transketolase | alpha-D-Ribose 5-phosphate + D-xylulose 5-phosphate(2-) <-> Glyceraldehyde 3-phosphate + Sedoheptulose 7-phosphate | cytoplasm | 2.2.1.1 | ERR1022433.contigs.RAST.CDS.5468 or ERR1022433.contigs.RAST.CDS.3370 or ERR1022433.contigs.RAST.CDS.4667 or ERR1022433.contigs.RAST.CDS.2216 or ERR1022433.contigs.RAST.CDS.2840 or ERR1022433.contigs.RAST.CDS.4994 or ERR1022433.contigs.RAST.CDS.4988 or ERR1022433.contigs.RAST.CDS.3369 or ERR1022433.contigs.RAST.CDS.2215 or ERR1022433.contigs.RAST.CDS.5469 or ERR1022433.contigs.RAST.CDS.4995 or ERR1022433.contigs.RAST.CDS.2839 or ERR1022433.contigs.RAST.CDS.4666 | -
ATPSedoheptulose 7-phosphate 1-phosphotransferase | ATP + Sedoheptulose 7-phosphate -> ADP + H+ + Sedoheptulose 1,7-bisphosphate | cytoplasm | 2.7.1.11 | ERR1022433.contigs.RAST.CDS.4686 or ERR1022433.contigs.RAST.CDS.3329 or ERR1022433.contigs.RAST.CDS.4330 or ERR1022433.contigs.RAST.CDS.5386 | -
2-Deoxy-D-Ribose 1-Phosphate 1, 5-Phosphomutase Ec:5.4.2.7 | 2-Deoxy-D-ribose 1-phosphate <-> 2-deoxy-D-ribose 5-phosphate(2-) | cytoplasm | 5.4.2.7 | ERR1022433.contigs.RAST.CDS.1746 | -
beta-D-Glucose-6-phosphateNADP+ 1-oxoreductase | beta-D-glucose 6-phosphate + NADP+ <-> 6-phospho-D-glucono-1,5-lactone + H+ + NADPH | cytoplasm | 1.1.1.49 | ERR1022433.contigs.RAST.CDS.1752 | -
6-Phosphogluconolactonase | 6-phospho-D-glucono-1,5-lactone + H2O -> 6-Phospho-D-gluconate + H+ | cytoplasm | 3.1.1.31 | ERR1022433.contigs.RAST.CDS.575 or ERR1022433.contigs.RAST.CDS.1750 | -
Phosphogluconate Dehydrogenase | 6-Phospho-D-gluconate + NADP+ -> CO2 + NADPH + D-ribulose 5-phosphate(2-) | cytoplasm | 1.1.1.351, 1.1.1.44 | ERR1022433.contigs.RAST.CDS.1751 or ERR1022433.contigs.RAST.CDS.3425 | -
Ribulose 5-Phosphate 3-Epimerase | D-ribulose 5-phosphate(2-) <-> D-xylulose 5-phosphate(2-) | cytoplasm | 5.1.3.1 | ERR1022433.contigs.RAST.CDS.3490 or ERR1022433.contigs.RAST.CDS.1543 or ERR1022433.contigs.RAST.CDS.318 or ERR1022433.contigs.RAST.CDS.357 or ERR1022433.contigs.RAST.CDS.2504 | -
Ribose-5-Phosphate Isomerase | alpha-D-Ribose 5-phosphate <-> D-ribulose 5-phosphate(2-) | cytoplasm | 5.3.1.6 | ERR1022433.contigs.RAST.CDS.1753 or ERR1022433.contigs.RAST.CDS.332 or ERR1022433.contigs.RAST.CDS.5264 or ERR1022433.contigs.RAST.CDS.2217 or ERR1022433.contigs.RAST.CDS.3299 or ERR1022433.contigs.RAST.CDS.4524 or ERR1022433.contigs.RAST.CDS.3529 or ERR1022433.contigs.RAST.CDS.1529 or ERR1022433.contigs.RAST.CDS.1199 or ERR1022433.contigs.RAST.CDS.3528 or ERR1022433.contigs.RAST.CDS.3397 or ERR1022433.contigs.RAST.CDS.3310 or ERR1022433.contigs.RAST.CDS.1501 | -
phosphogluconate dehydrogenase, NAD-dependent | 6-Phospho-D-gluconate + NAD+ -> CO2 + NADH + D-ribulose 5-phosphate(2-) | cytoplasm | - | ERR1022433.contigs.RAST.CDS.1751 or ERR1022433.contigs.RAST.CDS.3425 | -
glucose 6-phosphate dehydrogenase | D-Glucose 6-phosphate + NADP+ -> 6-phospho-D-glucono-1,5-lactone + H+ + NADPH | cytoplasm | - | ERR1022433.contigs.RAST.CDS.1752 | -
Gluconate dehydratase | D-gluconate -> 2-Dehydro-3-deoxy-D-gluconate + H2O | cytoplasm | 4.2.1.39 | ERR1022433.contigs.RAST.CDS.270 | -
gluconokinase | ATP + D-gluconate -> 6-Phospho-D-gluconate + ADP + H+ | cytoplasm | 2.7.1.12 | ERR1022433.contigs.RAST.CDS.2865 | -
Phosphopentomutase | alpha-D-Ribose 1-phosphate <-> alpha-D-Ribose 5-phosphate | cytoplasm | 5.4.2.-, 5.4.2.2, 5.4.2.7 | ERR1022433.contigs.RAST.CDS.1746 | -
Phosphoribosylpyrophosphate Synthetase | ATP + alpha-D-Ribose 5-phosphate <-> AMP + H+ + 5-Phospho-alpha-D-ribose 1-diphosphate | cytoplasm | 2.7.6.1 | ERR1022433.contigs.RAST.CDS.4742 | -
Ribokinase | ATP + D-ribose -> ADP + H+ + alpha-D-Ribose 5-phosphate | cytoplasm | 2.7.1.15 | ERR1022433.contigs.RAST.CDS.2426 or ERR1022433.contigs.RAST.CDS.5170 or ERR1022433.contigs.RAST.CDS.4712 or ERR1022433.contigs.RAST.CDS.2566 or ERR1022433.contigs.RAST.CDS.4500 or ERR1022433.contigs.RAST.CDS.3483 or ERR1022433.contigs.RAST.CDS.4784 | -
D-Ribulokinase | ATP + D-ribulose -> ADP + H+ + D-ribulose 5-phosphate(2-) | cytoplasm | 2.7.1.47 | ERR1022433.contigs.RAST.CDS.4095 or ERR1022433.contigs.RAST.CDS.3367 | -
L-ribulokinase (L-ribulose) | ATP + L-Ribulose -> ADP + H+ + L-Ribulose 5-phosphate | cytoplasm | 2.7.1.16 | ERR1022433.contigs.RAST.CDS.3367 or ERR1022433.contigs.RAST.CDS.4095 | -
Xylulokinase | ATP + D-xylulose -> ADP + H+ + D-xylulose 5-phosphate(2-) | cytoplasm | 2.7.1.17 | ERR1022433.contigs.RAST.CDS.629 or ERR1022433.contigs.RAST.CDS.5249 or ERR1022433.contigs.RAST.CDS.859 or ERR1022433.contigs.RAST.CDS.4683 or ERR1022433.contigs.RAST.CDS.2920 or ERR1022433.contigs.RAST.CDS.1535 or ERR1022433.contigs.RAST.CDS.4536 or ERR1022433.contigs.RAST.CDS.2785 | -

Genes: ERR1022433.contigs.RAST.CDS.4712, ERR1022433.contigs.RAST.CDS.2566, ERR1022433.contigs.RAST.CDS.5170, ERR1022433.contigs.RAST.CDS.2426, ERR1022433.contigs.RAST.CDS.4784, ERR1022433.contigs.RAST.CDS.3483, ERR1022433.contigs.RAST.CDS.4500, ERR1022433.contigs.RAST.CDS.2599, ERR1022433.contigs.RAST.CDS.3491, ERR1022433.contigs.RAST.CDS.4537, ERR1022433.contigs.RAST.CDS.4436, ERR1022433.contigs.RAST.CDS.2579, ERR1022433.contigs.RAST.CDS.4783, ERR1022433.contigs.RAST.CDS.3351, ERR1022433.contigs.RAST.CDS.4713, ERR1022433.contigs.RAST.CDS.1525, ERR1022433.contigs.RAST.CDS.3317, ERR1022433.contigs.RAST.CDS.4687, ERR1022433.contigs.RAST.CDS.2832, ERR1022433.contigs.RAST.CDS.2422, ERR1022433.contigs.RAST.CDS.2183, ERR1022433.contigs.RAST.CDS.1752, ERR1022433.contigs.RAST.CDS.270, ERR1022433.contigs.RAST.CDS.1751, ERR1022433.contigs.RAST.CDS.3425, ERR1022433.contigs.RAST.CDS.2865, ERR1022433.contigs.RAST.CDS.4686, ERR1022433.contigs.RAST.CDS.3329, ERR1022433.contigs.RAST.CDS.4330, ERR1022433.contigs.RAST.CDS.5386, ERR1022433.contigs.RAST.CDS.575, ERR1022433.contigs.RAST.CDS.1750, ERR1022433.contigs.RAST.CDS.1746, ERR1022433.contigs.RAST.CDS.4742, ERR1022433.contigs.RAST.CDS.4095, ERR1022433.contigs.RAST.CDS.3367, ERR1022433.contigs.RAST.CDS.3490, ERR1022433.contigs.RAST.CDS.1543, ERR1022433.contigs.RAST.CDS.318, ERR1022433.contigs.RAST.CDS.357, ERR1022433.contigs.RAST.CDS.2504, ERR1022433.contigs.RAST.CDS.1753, ERR1022433.contigs.RAST.CDS.332, ERR1022433.contigs.RAST.CDS.5264, ERR1022433.contigs.RAST.CDS.2217, ERR1022433.contigs.RAST.CDS.3299, ERR1022433.contigs.RAST.CDS.4524, ERR1022433.contigs.RAST.CDS.3529, ERR1022433.contigs.RAST.CDS.1529, ERR1022433.contigs.RAST.CDS.1199, ERR1022433.contigs.RAST.CDS.3528, ERR1022433.contigs.RAST.CDS.3397, ERR1022433.contigs.RAST.CDS.3310, ERR1022433.contigs.RAST.CDS.1501, ERR1022433.contigs.RAST.CDS.4517, ERR1022433.contigs.RAST.CDS.2218, ERR1022433.contigs.RAST.CDS.2922, ERR1022433.contigs.RAST.CDS.2220, ERR1022433.contigs.RAST.CDS.3368, ERR1022433.contigs.RAST.CDS.5171, ERR1022433.contigs.RAST.CDS.5468, ERR1022433.contigs.RAST.CDS.3370, ERR1022433.contigs.RAST.CDS.4667, ERR1022433.contigs.RAST.CDS.2216, ERR1022433.contigs.RAST.CDS.2840, ERR1022433.contigs.RAST.CDS.4994, ERR1022433.contigs.RAST.CDS.4988, ERR1022433.contigs.RAST.CDS.3369, ERR1022433.contigs.RAST.CDS.2215, ERR1022433.contigs.RAST.CDS.5469, ERR1022433.contigs.RAST.CDS.4995, ERR1022433.contigs.RAST.CDS.2839, ERR1022433.contigs.RAST.CDS.4666, ERR1022433.contigs.RAST.CDS.629, ERR1022433.contigs.RAST.CDS.5249, ERR1022433.contigs.RAST.CDS.859, ERR1022433.contigs.RAST.CDS.4683, ERR1022433.contigs.RAST.CDS.2920, ERR1022433.contigs.RAST.CDS.1535, ERR1022433.contigs.RAST.CDS.4536, ERR1022433.contigs.RAST.CDS.2785